triacylglycerol biosynthesis

Organism: Solanum lycopersicum
Source: LycoCyc Gramene table (computationally predicted pathway/genome database)

Steps:
1. an acyl-CoA + sn-glycerol 3-phosphate => a 2-lysophosphatidate + coenzyme A (EC 2.3.1.15; RXN-1381)
   enzyme: glycerol-3-phosphate O-acyltransferase, encoded by SGN-U572791, SGN-U572138, SGN-U572792, SGN-U588544, SGN-U603893, SGN-U597302, SGN-U578399, SGN-U573482
2. an acyl-CoA + a 2-lysophosphatidate => a phosphatidate + coenzyme A (EC 2.3.1.51; RXN-1623)
   enzyme: 1-acylglycerol-3-phosphate O-acyltransferase, encoded by SGN-U563066, SGN-U575300, SGN-U581040, SGN-U566708
   enzyme: 1-acyl-sn-glycerol-3-phosphate acyltransferase theta, encoded by SGN-U577121
   enzyme: Probable 1-acyl-sn-glycerol-3-phosphate acyltransferase 5, encoded by SGN-U572125
3. H2O + a phosphatidate => phosphate + a 1,2-diacyl-sn-glycerol (EC 3.1.3.4; PHOSPHATIDATE-PHOSPHATASE-RXN)
   enzyme: phosphatidate phosphatase, encoded by SGN-U569473, SGN-U569873, SGN-U600527, SGN-U571861, SGN-U571863
   follows step 4
4. CTP + a 1,2-diacyl-sn-glycerol => CDP + a phosphatidate + H+ (EC 2.7.1.174; RXN-12959)
   no enzyme is linked to this step in the database
5. 2 1,2-diacyl-sn-glycerol <=> a triacyl-sn-glycerol + a 2-acylglycerol (EC 2.3.1; RXN-12383)
   no enzyme is linked to this step in the database
   follows step 3
6. a phosphatidylcholine + a 1,2-diacyl-sn-glycerol => a triacyl-sn-glycerol + a 2-lysophosphatidylcholine (EC 2.3.1.158; RXN-1641)
   enzyme: phosphatidylcholine-sterol O-acyltransferase, encoded by SGN-U594143, SGN-U601161, SGN-U603312, SGN-U574732, SGN-U587925, SGN-U604342, SGN-U582360, SGN-U574731, SGN-U594144
   follows step 3
7. a 1,2-diacyl-sn-glycerol + an acyl-CoA => a triacyl-sn-glycerol + coenzyme A (EC 2.3.1.20; DIACYLGLYCEROL-O-ACYLTRANSFERASE-RXN)
   enzyme: acyl-CoA:diacylglycerol acyltransferase, encoded by SGN-U564272, SGN-U564273, SGN-U596041, SGN-U602567
   enzyme: diacylglycerol O-acyltransferase, encoded by SGN-U585747
   follows step 3

Genes (33): SGN-U572791, SGN-U572138, SGN-U572792, SGN-U588544, SGN-U603893, SGN-U597302, SGN-U578399, SGN-U573482, SGN-U563066, SGN-U575300, SGN-U581040, SGN-U566708, SGN-U577121, SGN-U572125, SGN-U569473, SGN-U569873, SGN-U600527, SGN-U571861, SGN-U571863, SGN-U594143, SGN-U601161, SGN-U603312, SGN-U574732, SGN-U587925, SGN-U604342, SGN-U582360, SGN-U574731, SGN-U594144, SGN-U564272, SGN-U564273, SGN-U596041, SGN-U602567, SGN-U585747

Identifier: TRIGLSYN-PWY
Synonyms: triglyceride biosynthesis; Kennedy pathway; TAG biosynthesis
Pathway class: Fatty Acid and Lipid Biosynthesis
Linked pathways: a triacyl-sn-glycerol -> triacylglycerol degradation
Evidence in the reference record: experimental
References: PMID 22910056, 16135509, 2542283, 19150427

Summary (from the reference record of this pathway):
Triacylglycerol (TAG) is the major lipid reserve in plants and animals. The assembly of TAG occurs in the endoplasmic reticulum (ER). Four consecutive reactions are catalyzed by ER membrane bound enzymes. The two intermediates, phosphatidate and 1,2-diacylglycerol, are also substrates for the synthesis of membrane lipids glycosylglycerides and phosphoglycerides. Thus, the last step in the pathway, catalyzed by diacylglycerol acyltransferase, is the only dedicated step in triacylglycerol synthesis. The traditional Kennedy pathway does not include the reaction (EC 2.3.1.158, phospholipid:diacylglycerol acyltransferase, PDAT) where phospholipid is utilized as the acyl donor in TAG formation. The role of the PDAT route in TAG biosynthesis was clearly shown in yeast[PMID 10829075]. PDAT activity in plants was demonstrated in a few oil seed plants including caster bean[PMID 10829075]. The caster bean seeds have a high content of ricinoleat in the seed oil. Ricinoleat and other unusual fatty acids are modified from acyl groups linked to phospholipids, and transferred to TAG afterwards. PDAT was proposed playing an important role in the last step. However, the contribution of PDAT to TAG biosynthesis in other plants is not clear. Overexpressing or knockout of the Arabidopsis PDAT had no effect on TAG biosynthesis[PMID 15247387, 15907694]. The constitution of different species of saturated and unsaturated fatty acids at the sn-1, sn-2, and sn-3 positions of the glycerol backbone varies among different plants, and is determined by substrate specificities of the three acyltransferases involved in this pathway. The composition of distinct fatty acids in TAG determines the quality and property of lipids of different plants, and also contributes to cold temperature sensitivity of different plants.
